Organism: Davidia involucrata
Source: MapMan bin assignment (PLAZA 5.0)

Genes assigned to this bin (1):
- Dinv24475

MapMan bin: Amino acid metabolism > biosynthesis > aspartate family > aspartate-derived amino acids > lysine > hydroxy-tetrahydrodihydrodipicolinate reductase
Identifier: 4.1.2.2.3.2
Parent bin: Amino acid metabolism > biosynthesis > aspartate family > aspartate-derived amino acids > lysine
